AGORA2 Brachyspira aalborgi PC2777IV: Exchange/demand reaction
Organism: Brachyspira aalborgi PC2777IV
124 reactions and 105 genes.

1. Demand for ATP, Cytosolic (DM_atp_c_)
   ATP + H2O => ADP + H+ + phosphate  (cytosol)
   MetaNetX MNXR892

2. DNA replication (dreplication)
   => DNA replication  (cytosol)
   Genes: Brachyspira_aalborgi_PC2777IV__.RAST.CDS.2144 and Brachyspira_aalborgi_PC2777IV__.RAST.CDS.1319 and unknown gene and Brachyspira_aalborgi_PC2777IV__.RAST.CDS.1119 and Brachyspira_aalborgi_PC2777IV__.RAST.CDS.2012 and Brachyspira_aalborgi_PC2777IV__.RAST.CDS.455 and unknown genes and Brachyspira_aalborgi_PC2777IV__.RAST.CDS.2106 and (Brachyspira_aalborgi_PC2777IV__.RAST.CDS.1708 or Brachyspira_aalborgi_PC2777IV__.RAST.CDS.2368) and Brachyspira_aalborgi_PC2777IV__.RAST.CDS.520 and Brachyspira_aalborgi_PC2777IV__.RAST.CDS.446 and (Brachyspira_aalborgi_PC2777IV__.RAST.CDS.117 or Brachyspira_aalborgi_PC2777IV__.RAST.CDS.2092) and Brachyspira_aalborgi_PC2777IV__.RAST.CDS.914 and Brachyspira_aalborgi_PC2777IV__.RAST.CDS.1626 and (Brachyspira_aalborgi_PC2777IV__.RAST.CDS.2020 or Brachyspira_aalborgi_PC2777IV__.RAST.CDS.1663) and unknown genes and Brachyspira_aalborgi_PC2777IV__.RAST.CDS.1921 and Brachyspira_aalborgi_PC2777IV__.RAST.CDS.1692 and Brachyspira_aalborgi_PC2777IV__.RAST.CDS.752

3. Protein biosynthesis (pbiosynthesis)
   => Protein biosynthesis  (cytosol)
   Genes: Brachyspira_aalborgi_PC2777IV__.RAST.CDS.1334 and Brachyspira_aalborgi_PC2777IV__.RAST.CDS.2212 and Brachyspira_aalborgi_PC2777IV__.RAST.CDS.2271 and Brachyspira_aalborgi_PC2777IV__.RAST.CDS.1563 and Brachyspira_aalborgi_PC2777IV__.RAST.CDS.2513 and Brachyspira_aalborgi_PC2777IV__.RAST.CDS.2371 and Brachyspira_aalborgi_PC2777IV__.RAST.CDS.1355 and Brachyspira_aalborgi_PC2777IV__.RAST.CDS.1331 and Brachyspira_aalborgi_PC2777IV__.RAST.CDS.1349 and Brachyspira_aalborgi_PC2777IV__.RAST.CDS.1344 and Brachyspira_aalborgi_PC2777IV__.RAST.CDS.754 and Brachyspira_aalborgi_PC2777IV__.RAST.CDS.755 and Brachyspira_aalborgi_PC2777IV__.RAST.CDS.1335 and Brachyspira_aalborgi_PC2777IV__.RAST.CDS.695 and Brachyspira_aalborgi_PC2777IV__.RAST.CDS.1326 and Brachyspira_aalborgi_PC2777IV__.RAST.CDS.1336 and Brachyspira_aalborgi_PC2777IV__.RAST.CDS.2367 and Brachyspira_aalborgi_PC2777IV__.RAST.CDS.810 and Brachyspira_aalborgi_PC2777IV__.RAST.CDS.2369 and Brachyspira_aalborgi_PC2777IV__.RAST.CDS.146 and Brachyspira_aalborgi_PC2777IV__.RAST.CDS.1339 and Brachyspira_aalborgi_PC2777IV__.RAST.CDS.2377 and Brachyspira_aalborgi_PC2777IV__.RAST.CDS.2552 and Brachyspira_aalborgi_PC2777IV__.RAST.CDS.1160 and unknown gene and Brachyspira_aalborgi_PC2777IV__.RAST.CDS.1372 and Brachyspira_aalborgi_PC2777IV__.RAST.CDS.1354 and Brachyspira_aalborgi_PC2777IV__.RAST.CDS.866 and Brachyspira_aalborgi_PC2777IV__.RAST.CDS.2270 and Brachyspira_aalborgi_PC2777IV__.RAST.CDS.1342 and Brachyspira_aalborgi_PC2777IV__.RAST.CDS.816 and Brachyspira_aalborgi_PC2777IV__.RAST.CDS.1977 and Brachyspira_aalborgi_PC2777IV__.RAST.CDS.379 and Brachyspira_aalborgi_PC2777IV__.RAST.CDS.1273 and Brachyspira_aalborgi_PC2777IV__.RAST.CDS.1584 and Brachyspira_aalborgi_PC2777IV__.RAST.CDS.1347 and Brachyspira_aalborgi_PC2777IV__.RAST.CDS.2123 and Brachyspira_aalborgi_PC2777IV__.RAST.CDS.865 and Brachyspira_aalborgi_PC2777IV__.RAST.CDS.1353 and Brachyspira_aalborgi_PC2777IV__.RAST.CDS.1652 and Brachyspira_aalborgi_PC2777IV__.RAST.CDS.2273 and Brachyspira_aalborgi_PC2777IV__.RAST.CDS.1352 and Brachyspira_aalborgi_PC2777IV__.RAST.CDS.2466 and Brachyspira_aalborgi_PC2777IV__.RAST.CDS.1333 and Brachyspira_aalborgi_PC2777IV__.RAST.CDS.895 and Brachyspira_aalborgi_PC2777IV__.RAST.CDS.44 and Brachyspira_aalborgi_PC2777IV__.RAST.CDS.1325 and Brachyspira_aalborgi_PC2777IV__.RAST.CDS.2376 and Brachyspira_aalborgi_PC2777IV__.RAST.CDS.1348 and Brachyspira_aalborgi_PC2777IV__.RAST.CDS.814 and Brachyspira_aalborgi_PC2777IV__.RAST.CDS.2010 and Brachyspira_aalborgi_PC2777IV__.RAST.CDS.1332 and Brachyspira_aalborgi_PC2777IV__.RAST.CDS.589 and Brachyspira_aalborgi_PC2777IV__.RAST.CDS.1330 and Brachyspira_aalborgi_PC2777IV__.RAST.CDS.1693 and Brachyspira_aalborgi_PC2777IV__.RAST.CDS.1337 and Brachyspira_aalborgi_PC2777IV__.RAST.CDS.1346 and unknown gene and Brachyspira_aalborgi_PC2777IV__.RAST.CDS.1345 and Brachyspira_aalborgi_PC2777IV__.RAST.CDS.1340 and Brachyspira_aalborgi_PC2777IV__.RAST.CDS.1683 and Brachyspira_aalborgi_PC2777IV__.RAST.CDS.1011 and Brachyspira_aalborgi_PC2777IV__.RAST.CDS.576 and Brachyspira_aalborgi_PC2777IV__.RAST.CDS.867 and Brachyspira_aalborgi_PC2777IV__.RAST.CDS.73 and Brachyspira_aalborgi_PC2777IV__.RAST.CDS.1338 and Brachyspira_aalborgi_PC2777IV__.RAST.CDS.1312 and Brachyspira_aalborgi_PC2777IV__.RAST.CDS.1343 and Brachyspira_aalborgi_PC2777IV__.RAST.CDS.871 and Brachyspira_aalborgi_PC2777IV__.RAST.CDS.1329 and Brachyspira_aalborgi_PC2777IV__.RAST.CDS.1622 and Brachyspira_aalborgi_PC2777IV__.RAST.CDS.2475 and Brachyspira_aalborgi_PC2777IV__.RAST.CDS.1076 and Brachyspira_aalborgi_PC2777IV__.RAST.CDS.590 and Brachyspira_aalborgi_PC2777IV__.RAST.CDS.1770 and Brachyspira_aalborgi_PC2777IV__.RAST.CDS.1357 and Brachyspira_aalborgi_PC2777IV__.RAST.CDS.1341

4. RNA transcription (rtranscription)
   => RNA transcription  (cytosol)
   Genes: Brachyspira_aalborgi_PC2777IV__.RAST.CDS.863 and Brachyspira_aalborgi_PC2777IV__.RAST.CDS.948 and Brachyspira_aalborgi_PC2777IV__.RAST.CDS.1178 and unknown genes and Brachyspira_aalborgi_PC2777IV__.RAST.CDS.2215 and Brachyspira_aalborgi_PC2777IV__.RAST.CDS.2362 and Brachyspira_aalborgi_PC2777IV__.RAST.CDS.1356 and Brachyspira_aalborgi_PC2777IV__.RAST.CDS.2009 and (Brachyspira_aalborgi_PC2777IV__.RAST.CDS.521 or Brachyspira_aalborgi_PC2777IV__.RAST.CDS.1388) and Brachyspira_aalborgi_PC2777IV__.RAST.CDS.864 and unknown gene and Brachyspira_aalborgi_PC2777IV__.RAST.CDS.2404

Boundary reactions, cytosol, leaves the system: 4-Hydroxy-benzyl alcohol; 5-deoxyribose; Hydroquinone; L-homocysteine.

Boundary reactions, extracellular space, both ways: meso-2,6-Diaminoheptanedioate; L-cysteate(1-); Acetate; Acetoacetate; Acetaldehyde; N-acetyl-D-glucosamine; Adenosylcobalamin; L-alanine; L-alanyl-L-aspartate; L-alanyl-L-glutamine; L-alanyl-L-glutamate; L-alanylglycine; L-alanyl-L-histidine; L-alanyl-L-leucine; L-alanyl-L-threonine; Arbutin; L-arginine; L-asparagine; L-aspartate; (R)-3-hydroxybutyrate; Biotin; Butyrate; butanesulfonate; calcium(2+); Cob(I)alamin; Cob(II)alamin; Cadmium; cellobiose; L-cysteinylglycine; Chloride; Carbon dioxide; Co2+; chromate; Cu2+; 2-deoxy-D-ribose; ethanesulfonate; Ethanol; Fe2+; Fe3+; Folate; D-Fructose; Fumarate; D-Galactose; galactitol; D-Glucosamine; D-glucose; L-glutamate; Glycine; Glycyl-L-asparagine; Glycyl-L-aspartate; glycine betaine; Glycerol; Gly-Cys; Glycyl-L-glutamine; Glycyl-L-glutamate; Glycylleucine; Glycyl-L-methionine; Glycylphenylalanine; Glycylproline; Glycyl-L-tyrosine; proton; Water; Bicarbonate; hexanesulfonate; Hg2+; Hypoxanthine; L-isoleucine; Isethionic acid; potassium; Lactose; L-leucine; Maltose; D-Mannose; mannotriose (beta-1,4); D-Methionine; L-methionine; L-methionyl-L-alanine; L-methionine-R-sulfoxide; L-Methionine Sulfoxide; magnesium; Mn2+; D-Mannitol; 3-(n-Morpholino)Propanesulfonic Acid; Menaquinone 7; Menaquinone 8; methanesulfonate; Sodium; Nicotinate; Ammonium; O2; octadecanoate (n-C18:0); Ornithine; Lead; L-phenylalanine; Protoheme; hydrogenphosphate; (R)-Pantothenate; L-proline; Putrescine; D-ribose; Salicin; D-glucitol; Siroheme; sulfate; Spermidine; Succinate; Sucrose; sulfoacetate; Taurine; Thiamin; Trehalose; tetradecanoate (n-C14:0); L-tyrosine; L-valine; Zinc.

Boundary reactions, cytosol, both ways: Produced biomass.